Organism: Lotus japonicus
Source: MapMan bin assignment (MapMan store resource 543)

Genes assigned to this bin (1):
- lotjagi1g1v0557700

MapMan bin: Coenzyme metabolism > tetrapyrrole biosynthesis > 5-aminolevulinic acid formation > glutamate-1-semialdehyde-2,1-aminomutase (GSA)
Identifier: 7.12.1.3
Parent bin: Coenzyme metabolism > tetrapyrrole biosynthesis > 5-aminolevulinic acid formation
